Efferocytosis - Acetobacter pasteurianus IFO 3283-07
KEGG pathway apu04148
Organism: Acetobacter pasteurianus IFO 3283-07 (Prokaryotes > Bacteria > Alphaproteobacteria > Acetobacter)
Projected from a reference pathway through KEGG orthologs, so not all of it need apply to this organism.
Class: Cellular Processes > Transport and catabolism

[Genes]
  APA07_25160: diaminopimelate decarboxylase [K01581; EC 4.1.1.17]
  APA07_18610: ubiquinol-cytochrome c reductase iron-sulfur subunit [K00411; EC 7.1.1.8]
